EMBL GEMs Leptospira meyeri serovar Hardjo str Went 5: Alanine and Aspartate Metabolism
Organism: Leptospira meyeri serovar Hardjo str Went 5
6 reactions and 10 genes.
The model file names no subsystems; reactions are grouped by the subsystem or pathway that their identifiers have in BiGG, VMH, KEGG or MetaCyc, so a group may be only a fragment of its pathway.

reaction | equation | compartment | EC | gene rule | PMID
Alanine racemase | L-Alanine <=> D-Alanine | cytosol | 5.1.1.1 | alr | -
L-alanine transaminase | 2-Oxoglutarate + L-Alanine <=> L-Glutamate + Pyruvate | cytosol | 2.6.1.2 | CLV96_RS12170 or WP_004788825.1 | -
Aspartate transaminase | 2-Oxoglutarate + L-Aspartate <=> L-Glutamate + Oxaloacetate | cytosol | 2.6.1.1 | CLV96_RS05920 or CLV96_RS06500 or CLV96_RS16010 or CLV96_RS16405 or WP_004788825.1 | -
Aspartate semialdehyde dehydrogenase  irreversible | 4-Phospho-L-aspartate + H+ + NADPH => L-Aspartate 4-semialdehyde + NADP+ + Phosphate | cytosol | 1.2.1.11 | asd | -
L-aspartate oxidase | L-Aspartate + H2O + O2 => Hydrogen peroxide + Ammonium + Oxaloacetate | cytosol | 1.4.3.2 | nadB | -
L-aspartase | L-Aspartate => Fumarate + Ammonium | cytosol | 4.3.1.1 | CLV96_RS14980 | -

Genes: alr, CLV96_RS12170, WP_004788825.1, asd, nadB, CLV96_RS14980, CLV96_RS05920, CLV96_RS06500, CLV96_RS16010, CLV96_RS16405